L-serine biosynthesis in Halovibrio salipaludis

Class: Amino-acid biosynthesis. Proteins placed by automatic annotation (unreviewed entries).

Sub-pathway: L-serine from 3-phospho-D-glycerate
Step 1 of 3: phosphoglycerate dehydrogenase (EC 1.1.1.95); 2-oxoglutarate reductase (EC 1.1.1.399). Genes: CK501_13960 (A0A2A2EYN4)
  (2R)-3-phosphoglycerate + NAD(+) = 3-phosphooxypyruvate + NADH + H(+) [RHEA:12641]
  (R)-2-hydroxyglutarate + NAD(+) = 2-oxoglutarate + NADH + H(+) [RHEA:49612]
Step 2 of 3: phosphoserine transaminase (EC 2.6.1.52). Genes: serC (CK501_09525, A0A2A2F756)
  O-phospho-L-serine + 2-oxoglutarate = 3-phosphooxypyruvate + L-glutamate [RHEA:14329]
  4-(phosphooxy)-L-threonine + 2-oxoglutarate = (R)-3-hydroxy-2-oxo-4-phosphooxybutanoate + L-glutamate [RHEA:16573]
Step 3 of 3: phosphoserine phosphatase (EC 3.1.3.3). Genes: serB (CK501_15550, A0A2A2EWP2)
  O-phospho-L-serine + H2O = L-serine + phosphate [RHEA:21208]
  O-phospho-D-serine + H2O = D-serine + phosphate [RHEA:24873]
